7,8-dihydroneopterin triphosphate biosynthesis in Branchiibius hedensis

Class: Cofactor biosynthesis. Proteins placed by automatic annotation (unreviewed entries).

Sub-pathway: 7,8-dihydroneopterin triphosphate from GTP
Step 1 of 1: GTP cyclohydrolase I (EC 3.5.4.16). Genes: folE (SAMN04489750_0058, A0A2Y8ZLZ9)
  GTP + H2O = 7,8-dihydroneopterin 3'-triphosphate + formate + H(+) [RHEA:17473]
